Organism: Utricularia gibba
Source: PlantRegMap
Method: promoter motif matches that lie in conserved elements or pass the FunTFBS conservation filter

Targets with a functional binding site (FunTFBS) (15):
Scf00001.g95, Scf00008.g1345, Scf00019.g2683, Scf00033.g4031, Scf00034.g4110, Scf00039.g4567, Scf00039.g4568, Scf00092.g8032, Scf00130.g9887, Scf00153.g10764, Scf00366.g16350, Scf00366.g16351, Scf00374.g16503, Scf00606.g20023, Scf00687.g20801

Targets with a motif in a conserved element (30):
Scf00015.g2215, Scf00001.g220, Scf00384.g16702, Scf00314.g15282, Scf00845.g22206, Scf00591.g19854, Scf00749.g21398, Scf01003.g23207, Scf00078.g7261, Scf00103.g8637, Scf00242.g13595, Scf00520.g18962, Scf00623.g20170, Scf00018.g2605, Scf00238.g13514, Scf00033.g4033, Scf00100.g8422, Scf00044.g5023, Scf00420.g17370, Scf00414.g17244, Scf00070.g6790, Scf00100.g8423, Scf00313.g15249, Scf00197.g12232, Scf00078.g7262,
Scf00001.g318, Scf00454.g17961, Scf00127.g9789, Scf00028.g3540, Scf00045.g5080

Regulon: Scf00510.g18806 targets
